Fatty Acid Degradation in Bacteroides ndongoniae (metagenomic species pangenome msp_0217)
Subsystem of Gut microbiome atlas model msp_0217, a genome-scale metabolic model of Bacteroides ndongoniae (metagenomic species pangenome msp_0217). It holds 8 reactions.
The model file names no subsystems; reactions are grouped by the subsystem or pathway that their identifiers have in BiGG, VMH, KEGG or MetaCyc, so a group may be only a fragment of its pathway.

1. Butanoyl-CoA:oxygen 2-oxidoreductase (rxn00872), EC 1.3.3.6, 1.3.99.2, 1.3.99.3, 1.3.99.-
   Crotonyl-CoA + FADH2 => FAD + Butyryl-CoA  (cytosol)

2. Palmitoyl-CoA:oxygen 2-oxidoreductase (rxn00946), EC 1.3.3.6, 1.3.99.3, 1.3.99.13, 1.3.99.-
   FADH2 + (2E)-Hexadecenoyl-CoA => FAD + Palmitoyl-CoA  (cytosol)

3. Octanoyl-CoA:oxygen 2-oxidoreductase (rxn02679), EC 1.3.3.6, 1.3.99.3, 1.3.99.13, 1.3.99.-
   FADH2 + (2E)-Octenoyl-CoA => FAD + Octanoyl-CoA  (cytosol)

4. Lauroyl-CoA:(acceptor) 2,3-oxidoreductase (rxn02720), EC 1.3.3.6, 1.3.99.3, 1.3.99.13, 1.3.99.-
   FADH2 + (2E)-Dodecenoyl-CoA => FAD + Lauroyl-CoA  (cytosol)

5. Tetradecanoyl-CoA:(acceptor) 2,3-oxidoreductase (rxn02803), EC 1.3.3.6, 1.3.99.3, 1.3.99.13, 1.3.99.-
   FADH2 + (2E)-Tetradecenoyl-CoA => FAD + Myristoyl-CoA  (cytosol)

6. Hexanoyl-CoA:(acceptor) 2,3-oxidoreductase (rxn03251), EC 1.3.3.6, 1.3.99.2, 1.3.99.3, 1.3.99.13, 1.3.99.-
   FADH2 + (2E)-Hexenoyl-CoA => FAD + Hexanoyl-CoA  (cytosol)

7. Decanoyl-CoA:(acceptor) 2,3-oxidoreductase (rxn03253), EC 1.3.3.6, 1.3.99.3, 1.3.99.13, 1.3.99.-
   FADH2 + (2E)-Decenoyl-CoA => FAD + Decanoyl-CoA  (cytosol)

8. Rubredoxin:NAD+ oxidoreductase (rxn06071), EC 1.18.1.1, 1.18.1.4
   NAD + Reduced rubredoxin <=> NADH + H+ + Oxidized rubredoxin  (cytosol)